L-threonine biosynthesis in Marihabitans asiaticum

Class: Amino-acid biosynthesis. Proteins placed by automatic annotation (unreviewed entries).

Sub-pathway: L-threonine from L-aspartate
Step 1 of 5: aspartate kinase (EC 2.7.2.4). Genes: FB557_1333 (A0A560WDQ2)
  L-aspartate + ATP = 4-phospho-L-aspartate + ADP [RHEA:23776]
Step 2 of 5: aspartate-semialdehyde dehydrogenase (EC 1.2.1.11). Genes: asd (FB557_1987, A0A560WAC5)
  L-aspartate 4-semialdehyde + phosphate + NADP(+) = 4-phospho-L-aspartate + NADPH + H(+) [RHEA:24284]
Step 3 of 5: homoserine dehydrogenase (EC 1.1.1.3). Genes: FB557_2541 (A0A560W8I2)
  L-homoserine + NAD(+) = L-aspartate 4-semialdehyde + NADH + H(+) [RHEA:15757]
  L-homoserine + NADP(+) = L-aspartate 4-semialdehyde + NADPH + H(+) [RHEA:15761]
Step 4 of 5: homoserine kinase (EC 2.7.1.39). Genes: thrB (FB557_2539, A0A560W8E8)
  L-homoserine + ATP = O-phospho-L-homoserine + ADP + H(+) [RHEA:13985]
Step 5 of 5: threonine synthase (EC 4.2.3.1). Genes: FB557_2540 (A0A560W8G1)
  O-phospho-L-homoserine + H2O = L-threonine + phosphate [RHEA:10840]
